Tryptophan metabolism - Euzebyella marina
KEGG pathway emar00380
Organism: Euzebyella marina (Prokaryotes > Bacteria > Bacteroidota > Euzebyella)
Genes are placed on KEGG's reference pathway by orthology. The organism may not use every step.
Class: Metabolism > Amino acid metabolism

[Tryptophan metabolism, tryptophan => kynurenine => 2-aminomuconate (module M00038, partly present)]
1. L-Tryptophan => L-Formylkynurenine. L-Tryptophan + Oxygen <=> L-Formylkynurenine (R00678, EC 1.13.11.11). Catalysed by tryptophan 2,3-dioxygenase: D1013_20020.
2. L-Formylkynurenine => L-Kynurenine. Reaction R01959. No gene is listed for this step.
3. L-Kynurenine => 3-Hydroxy-L-kynurenine. L-Kynurenine + Oxygen + NADPH + H+ <=> 3-Hydroxy-L-kynurenine + NADP+ + H2O (R01960, EC 1.14.13.9). Catalysed by kynurenine 3-monooxygenase: D1013_06115.
4. 3-Hydroxy-L-kynurenine => 3-Hydroxyanthranilate. 3-Hydroxy-L-kynurenine + H2O <=> 3-Hydroxyanthranilate + L-Alanine (R02668, EC 3.7.1.3). Catalysed by kynureninase: kynU (D1013_06080).
5. 3-Hydroxyanthranilate => 2-Amino-3-carboxymuconate semialdehyde. 3-Hydroxyanthranilate + Oxygen <=> 2-Amino-3-carboxymuconate semialdehyde (R02665, EC 1.13.11.6). Catalysed by 3-hydroxyanthranilate 3,4-dioxygenase: D1013_20215, D1013_00080.
6. 2-Amino-3-carboxymuconate semialdehyde => 2-Aminomuconate semialdehyde. Reaction R04323. No gene is listed for this step.
7. 2-Aminomuconate semialdehyde => 2-Aminomuconate. Reaction R03889. No gene is listed for this step.

[Further reactions]
- 3-Hydroxyanthranilate => Cinnavalininate. 2 3-Hydroxyanthranilate + 4 Oxygen <=> Cinnavalininate + 2 Superoxide + 2 Hydrogen peroxide + 2 H+ (R02670, EC 1.11.1.21, 1.11.1.6). Catalysed by catalase: D1013_00260, D1013_08825; catalase-peroxidase: katG (D1013_01430).
- 3-Indoleacetonitrile => Indole-3-acetate. 3-Indoleacetonitrile + 2 H2O <=> Indole-3-acetate + Ammonia (R03093, EC 3.5.5.1). Catalysed by nitrilase: D1013_15645.
- L-Formylkynurenine => Formylanthranilate. L-Formylkynurenine + H2O <=> Formylanthranilate + L-Alanine (R03936, EC 3.7.1.3). Catalysed by kynureninase: kynU.
- L-Kynurenine => Anthranilate. L-Kynurenine + H2O <=> Anthranilate + L-Alanine (R00987, EC 3.7.1.3). Catalysed by kynureninase: kynU.
- 2-Oxoadipate => Glutaryl-CoA. 2-Oxoadipate + CoA + NAD+ <=> Glutaryl-CoA + CO2 + NADH + H+ (R01933, EC 1.2.1.-). Catalysed by dihydrolipoyl dehydrogenase: lpdA (D1013_12920), lpdA (D1013_07355), lpdA (D1013_07040); 2-oxoglutarate dehydrogenase E2 component (dihydrolipoamide succinyltransferase): D1013_03640, D1013_06690.
- Glutaryl-CoA => Crotonoyl-CoA. Glutaryl-CoA + Electron-transferring flavoprotein <=> Crotonoyl-CoA + Reduced electron-transferring flavoprotein + CO2 (R02488, EC 1.3.8.6). Catalysed by glutaryl-CoA dehydrogenase: D1013_18450.
- Acetoacetyl-CoA => Acetyl-CoA. 2 Acetyl-CoA <=> CoA + Acetoacetyl-CoA (R00238, EC 2.3.1.9). Catalysed by acetyl-CoA C-acetyltransferase: D1013_08185.
